Molybdopterin biosynthesis in Listeria fleischmannii 1991

Class: Cofactor biosynthesis. Proteins placed by automatic annotation (unreviewed entries).

Member: molybdopterin molybdotransferase (EC 2.10.1.1). Genes: X560_0211 (A0A0J8GJM6)
  adenylyl-molybdopterin + molybdate = Mo-molybdopterin + AMP + H(+) [RHEA:35047]
Member: GTP 3',8-cyclase (EC 4.1.99.22). Genes: moaA (X560_0216, A0A0J8GJN1)
  GTP + AH2 + S-adenosyl-L-methionine = (8S)-3',8-cyclo-7,8-dihydroguanosine 5'-triphosphate + 5'-deoxyadenosine + L-methionine + A + H(+) [RHEA:49576]
Member: cyclic pyranopterin monophosphate synthase (EC 4.6.1.17). Genes: moaC (X560_0215, A0A0J8GK76)
  (8S)-3',8-cyclo-7,8-dihydroguanosine 5'-triphosphate = cyclic pyranopterin phosphate + diphosphate [RHEA:49580]
Other members. Genes: X560_0217 (A0A0J8GER9)
